Carbohydrate-active enzymes of one genome, by CAZy family (locus or protein name [GenBank protein]).
Glycoside Hydrolases (GH) in 1 proteins; GlycosylTransferases (GT) in 1 proteins

GH108 (1): PaBG_00044 [AGS81928.1]
GT2 (1): PaBG_00214 [AGS82098.1]

The entry described above is Pseudomonas phage PaBG.